Target: P4ha3
Organism: Rattus norvegicus (translated from human by orthology)
Evidence: text mining, prediction, high-throughput screens or automatic expansion of pathway diagrams; not curated as such by hand
Identifier: F1LQ79

Text-mined or predicted regulation:
Transcription factors without a cited paper, each regulates transcription of P4ha3: A0A8I5ZMQ8, Egr1, Esr1, Gata2 [PAZAR, DoRothEA confidence D]; A6KC47 [ARACNe-GTEx, PAZAR, DoRothEA confidence D]; Ep300 [ENCODE-distal]; Foxa1 [JASPAR, PAZAR, DoRothEA confidence C]